Ribosome 30S subunit in Halobiforma lacisalsi AJ5

Genome GCF_000226975.2 (Euryarchaeota); 15 of 21 orthologous groups present.

- RpsB, Ribosomal protein S2 (COG0052): CHINAEXTREME_RS11280 (WP_007143651.1, 266 aa)
- RpsC, Ribosomal protein S3 (COG0092): CHINAEXTREME_RS13895 (WP_007141964.1, 318 aa)
- RpsD, Ribosomal protein S4 or related protein (COG0522): CHINAEXTREME_RS11230 (WP_007143643.1, 173 aa)
- RpsE, Ribosomal protein S5 (COG0098): CHINAEXTREME_RS13825 (WP_007141951.1, 226 aa)
- RpsG, Ribosomal protein S7 (COG0049): CHINAEXTREME_RS02355 (WP_007142111.1, 202 aa)
- RpsH, Ribosomal protein S8 (COG0096): CHINAEXTREME_RS13850 (WP_007141956.1, 130 aa)
- RpsI, Ribosomal protein S9 (COG0103): CHINAEXTREME_RS11260 (WP_007143647.1, 132 aa)
- RpsJ, Ribosomal protein S10 (COG0051): CHINAEXTREME_RS01230 (WP_007142333.1, 111 aa), CHINAEXTREME_RS20195 (WP_004215311.1, 102 aa)
- RpsK, Ribosomal protein S11 (COG0100): CHINAEXTREME_RS11235 (WP_005579703.1, 129 aa)
- RpsL, Ribosomal protein S12 (COG0048): CHINAEXTREME_RS02350 (WP_006671958.1, 142 aa)
- RpsM, Ribosomal protein S13 (COG0099): CHINAEXTREME_RS11225 (WP_007143642.1, 171 aa)
- RpsN, Ribosomal protein S14 (COG0199): CHINAEXTREME_RS13855 (WP_007141957.1, 71 aa)
- RpsO, Ribosomal protein S15P/S13E (COG0184): CHINAEXTREME_RS17025 (WP_010546847.1, 154 aa)
- RpsQ, Ribosomal protein S17 (COG0186): CHINAEXTREME_RS13880 (WP_007141961.1, 144 aa)
- RpsS, Ribosomal protein S19 (COG0185): CHINAEXTREME_RS13905 (WP_007141966.1, 140 aa)
Not found in this genome: RpsA (COG0539), RpsF (COG0360), RpsP (COG0228), RpsR (COG0238), RpsT (COG0268), RpsU (COG0828)
